Cobalamine/B12 biosynthesis in Brevibacillus brevis NBRC 100599

Genome GCF_000010165.1 (Bacilli); 19 of 24 orthologous groups present.

- CysG, Uroporphyrinogen-III C-methyltransferase (COG0007; EC 2.1.1.107): BBR47_RS06660 (WP_012684985.1, 261 aa), BBR47_RS21420 (WP_015892511.1, 492 aa)
  uroporphyrinogen III + 2 S-adenosyl-L-methionine = precorrin-2 + 2 S-adenosyl-L-homocysteine + H(+)
- CobF, Precorrin-2 methylase (COG2243; EC 2.1.1.130): BBR47_RS06630 (WP_012684979.1, 236 aa)
  precorrin-2 + S-adenosyl-L-methionine = precorrin-3A + S-adenosyl-L-homocysteine + H(+)
- CobJ, Precorrin-3B methylase (COG1010; EC 2.1.1.131): BBR47_RS06600 (WP_012684973.1, 585 aa)
  precorrin-3B + S-adenosyl-L-methionine = precorrin-4 + S-adenosyl-L-homocysteine + 3 H(+)
- CobM, Precorrin-4 methylase (COG2875; EC 2.1.1.133;EC 2.1.1.271): BBR47_RS06635 (WP_012684980.1, 259 aa)
  precorrin-4 + S-adenosyl-L-methionine = precorrin-5 + S-adenosyl-L-homocysteine; Co-precorrin-4 + S-adenosyl-L-methionine = Co-precorrin-5A + S-adenosyl-L-homocysteine + H(+)
- CobK, Precorrin-6x reductase (COG2099; EC 1.3.1.54): BBR47_RS06610 (WP_012684975.1, 257 aa)
  precorrin-6B + NADP(+) = precorrin-6A + NADPH + 2 H(+)
- CobL, Precorrin-6B methylase 1 (COG2241; EC 2.1.1.132): BBR47_RS06625 (WP_012684978.1, 409 aa)
  precorrin-6B + 2 S-adenosyl-L-methionine = precorrin-8X + 2 S-adenosyl-L-homocysteine + CO2 + 3 H(+)
- CobL, Precorrin-6B methylase 2 (COG2242; EC 2.1.1.132): BBR47_RS06625 (WP_012684978.1, 409 aa), BBR47_RS09070 (WP_012685470.1, 479 aa)
  precorrin-6B + 2 S-adenosyl-L-methionine = precorrin-8X + 2 S-adenosyl-L-homocysteine + CO2 + 3 H(+)
- CobH, Precorrin-8X methylmutase CbiC/CobH (COG2082; EC 5.4.99.61): BBR47_RS06615 (WP_012684976.1, 216 aa)
  precorrin-8X + 3 H(+) = hydrogenobyrinate
- CobB, Cobyrinic acid a,c-diamide synthase (COG1797; EC 6.3.5.9;EC6.3.5.11): BBR47_RS06645 (WP_012684982.1, 458 aa)
  hydrogenobyrinate + 2 L-glutamine + 2 ATP + 2 H2O = hydrogenobyrinate a,c-diamide + 2 L-glutamate + 2 ADP + 2 phosphate + 2 H(+); cob(II)yrinate + 2 L-glutamine + 2 ATP + 2 H2O = cob(II)yrinate a,c diamide + 2 L-glutamate + 2 ADP + 2 phosphate + 2 H(+)
- BtuR, ATP:corrinoid adenosyltransferase (COG2109; EC 2.5.1.17): BBR47_RS06570 (WP_012684967.1, 182 aa)
  (1) 2 cob(II)alamin + reduced [electron-transfer flavoprotein] + 2 ATP = 2 adenosylcob(III)alamin + 2 triphosphate + oxidized [electron-transfer flavoprotein] + 3 H(+). (2) 2 cob(II)yrinate a,c diamide + reduced [electron-transfer flavoprotein] + 2 ATP = 2 adenosylcob(III)yrinate a,c-diamide + 2 triphosphate + oxidized [electron-transfer flavoprotein] + 3 H(+)
- PduO, Cob(II)alamin adenosyltransferase (COG2096; EC 2.5.1.17): BBR47_RS05625 (WP_007728750.1, 182 aa)
  (1) 2 cob(II)alamin + reduced [electron-transfer flavoprotein] + 2 ATP = 2 adenosylcob(III)alamin + 2 triphosphate + oxidized [electron-transfer flavoprotein] + 3 H(+). (2) 2 cob(II)yrinate a,c diamide + reduced [electron-transfer flavoprotein] + 2 ATP = 2 adenosylcob(III)yrinate a,c-diamide + 2 triphosphate + oxidized [electron-transfer flavoprotein] + 3 H(+)
- CobQ, Cobyric acid synthase (COG1492; EC 6.3.5.10): BBR47_RS06650 (WP_041749287.1, 505 aa)
  adenosylcob(III)yrinate a,c-diamide + 4 L-glutamine + 4 ATP + 4 H2O = adenosylcob(III)yrate + 4 L-glutamate + 4 ADP + 4 phosphate + 4 H(+)
- CbiB, Cobalamin biosynthesis protein CobD/CbiB (COG1270; EC 6.3.1.10): BBR47_RS06595 (WP_012684972.1, 316 aa)
  (1) (R)-1-aminopropan-2-yl phosphate + adenosylcob(III)yrate + ATP = adenosylcob(III)inamide phosphate + ADP + phosphate + H(+). (2) (R)-1-aminopropan-2-ol + adenosylcob(III)yrate + ATP = adenosylcob(III)inamide + ADP + phosphate + H(+)
- CobU, Adenosyl cobinamide kinase/adenosyl cobinamide phosphate guanylyltransferase (COG2087; EC 2.7.7.62;EC 2.7.1.156): BBR47_RS06580 (WP_012684969.1, 179 aa), BBR47_RS19700 (WP_015892189.1, 188 aa)
  adenosylcob(III)inamide phosphate + GTP + H(+) = adenosylcob(III)inamide-GDP + diphosphate; (1) adenosylcob(III)inamide + GTP = adenosylcob(III)inamide phosphate + GDP + H(+). (2) adenosylcob(III)inamide + ATP = adenosylcob(III)inamide phosphate + ADP + H(+)
- CobS, Cobalamin synthase CobS (adenosylcobinamide-GDP ribazoletransferase) (COG0368; EC 2.7.8.26): BBR47_RS06585 (WP_012684970.1, 246 aa)
  (1) alpha-ribazole + adenosylcob(III)inamide-GDP = adenosylcob(III)alamin + GMP + H(+). (2) alpha-ribazole 5'-phosphate + adenosylcob(III)inamide-GDP = adenosylcob(III)alamin 5'-phosphate + GMP + H(+)
- SirB, Sirohydrochlorin ferrochelatase (COG2138; EC 4.99.1.3): BBR47_RS06605 (WP_012684974.1, 312 aa), BBR47_RS21425 (WP_015892512.1, 270 aa)
  (1) Co-sirohydrochlorin + 2 H(+) = sirohydrochlorin + Co(2+). (2) Co-precorrin-2 + 3 H(+) = precorrin-2 + Co(2+)
- CbiG, Cobalt-precorrin 5A hydrolase (COG2073; EC 3.7.1.12): BBR47_RS06640 (WP_012684981.1, 381 aa)
  Co-precorrin-5A + H2O = Co-precorrin-5B + acetaldehyde + H(+)
- CbiD, Cobalt-precorrin-5B methyltransferase (COG1903; EC 2.1.1.195): BBR47_RS06620 (WP_012684977.1, 378 aa)
  Co-precorrin-5B + S-adenosyl-L-methionine = Co-precorrin-6A + S-adenosyl-L-homocysteine
- CobT, NaMN:DMB phosphoribosyltransferase (COG2038; EC 2.4.2.21): BBR47_RS06655 (WP_012684984.1, 346 aa)
  5,6-dimethylbenzimidazole + nicotinate beta-D-ribonucleotide = alpha-ribazole 5'-phosphate + nicotinate + H(+)
Not found in this genome: CobN (COG1429), CobT2 (COG4547), CobY (COG2266), CbiK (COG4822), CbiZ (COG1865)
